# Protein processing in endoplasmic reticulum - Oceaniferula spumae
KEGG pathway osu04141
Organism: Oceaniferula spumae (Prokaryotes > Bacteria > Verrucomicrobiota > Oceaniferula)
The steps and any description are KEGG's general ones. This genome's genes are matched to them by orthology.
Class: Genetic Information Processing > Folding, sorting and degradation

The endoplasmic reticulum (ER) is a subcellular organelle where proteins are folded with the help of lumenal chaperones. Newly synthesized peptides enter the ER via the sec61 pore and are glycosylated. Correctly folded proteins are packaged into transport vesicles that shuttle them to the Golgi complex. Misfolded proteins are retained within the ER lumen in complex with molecular chaperones. Proteins that are terminally misfolded bind to BiP and are directed toward degradation through the proteasome in a process called ER-associated degradation (ERAD). Accumulation of misfolded proteins in the ER causes ER stress and activates a signaling pathway called the unfolded protein response (UPR). In certain severe situations, however, the protective mechanisms activated by the UPR are not sufficient to restore normal ER function and cells die by apoptosis.

Genes:
  NT6N_03290: molecular chaperone HtpG [K04079]
  NT6N_11870: hypothetical protein [K13993]
